MapMan bin: Protein homeostasis > proteolysis > serine-type peptidase activities > chloroplast Clp-type protease complex > proteolytic core component ClpP1/3-6
Species: Saccharum spontaneum
Database: MapMan bin assignment (PLAZA 5.0)
Identifier: 19.4.2.9.1
Parent bin: Protein homeostasis > proteolysis > serine-type peptidase activities > chloroplast Clp-type protease complex

Genes assigned to this bin (11):
Sspon.01G0008260-1A, Sspon.01G0008260-1P, Sspon.01G0008260-3D, Sspon.01G0015500-1A, Sspon.01G0015500-1P, Sspon.01G0015500-2B, Sspon.01G0015500-3D, Sspon.04G0001280-1A, Sspon.04G0001280-1P, Sspon.04G0001280-2C, Sspon.04G0001280-3D
